Organism: Mus musculus (translated from human by orthology)
Evidence: text mining, prediction, high-throughput screens or automatic expansion of pathway diagrams; not curated as such by hand

Text-mined or predicted regulation:
Tp53 (Cellular tumor antigen p53) regulates transcription of [this gene product] [PAZAR, DoRothEA confidence D; PMID 21394211]
Transcription factors without a cited paper, each regulates transcription of [this gene product]: Ctcf, Egr1, Esr1, Foxa1, Gata2, Stat1 [PAZAR, DoRothEA confidence D]; Pcgf2 [ReMap, DoRothEA confidence D]; Suz12 [ENCODE-proximal]; Tfap2c [HOCOMOCO, JASPAR, PAZAR, DoRothEA confidence C]

Target: Lhx8
Identifier: A0A0N4SWH1